Cell wall organisation > pectin > rhamnogalacturonan I > modification and degradation > rhamnogalacturonan-I O-acetyltransferase (TBL)
Solanum lycopersicum, MapMan bin assignment (PLAZA 5.0)

Identifier: 21.3.2.2.2
Parent bin: Cell wall organisation > pectin > rhamnogalacturonan I > modification and degradation

Genes assigned to this bin (3):
- LOC101251789 (protein trichome birefringence-like 10)
- LOC101252430 (protein trichome birefringence-like 11)
- LOC101253933 (protein trichome birefringence-like 11)
